Fatty Acid Metabolism in Renibacterium salmoninarum ATCC 33209
Subsystem of EMBL GEMs Renibacterium salmoninarum ATCC 33209, a genome-scale metabolic model of Renibacterium salmoninarum ATCC 33209. It holds 7 reactions and 5 genes.
The model file names no subsystems; reactions are grouped by the subsystem or pathway that their identifiers have in BiGG, VMH, KEGG or MetaCyc, so a group may be only a fragment of its pathway.

1. FAO10
   ATP + 9 CoA + 7 FAD + 8 H2O + 8 NAD+ + Octadecenoate (n-C18:1) => 9 Acetyl-CoA + AMP + 7 FADH2 + 8 H+ + 8 NADH + Diphosphate  (cytosol)
   Genes: WP_012245594.1 and WP_012246068.1 and WP_012246780.1 and WP_041685939.1

2. FAO11
   ATP + 8 CoA + 6 FAD + 7 H2O + Hexadecenoate (n-C16:1) + 7 NAD+ => 8 Acetyl-CoA + AMP + 6 FADH2 + 7 H+ + 7 NADH + Diphosphate  (cytosol)
   Genes: WP_012245594.1 and WP_012246068.1 and WP_012246780.1 and WP_041685939.1

3. Fatty acid oxidation (n-C16:0)
   ATP + 8 CoA + 7 FAD + 7 H2O + Hexadecanoate (n-C16:0) + 7 NAD+ => 8 Acetyl-CoA + AMP + 7 FADH2 + 7 H+ + 7 NADH + Diphosphate  (cytosol)
   Genes: WP_012245594.1 and WP_012246068.1 and WP_012246780.1 and WP_041685939.1

4. Fatty acid oxidation (octadecanoate)
   ATP + 9 CoA + 8 FAD + 8 H2O + 8 NAD+ + Octadecanoate (n-C18:0) => 9 Acetyl-CoA + AMP + 8 FADH2 + 8 H+ + 8 NADH + Diphosphate  (cytosol)
   Genes: WP_012245594.1 and WP_012246068.1 and WP_012246780.1 and WP_041685939.1

5. Fatty acid synthase  n C140, EC 2.3.1.85
   Dodecanoate (n-C12:0) + 3 H+ + Malonyl-CoA + 2 NADPH => CO2 + CoA + H2O + 2 NADP+ + Tetradecanoate (n-C14:0)  (cytosol)
   Genes: WP_012244526.1

6. Fatty acid oxidation (tetradecanoate)
   ATP + 7 CoA + 6 FAD + 6 H2O + 6 NAD+ + Tetradecanoate (n-C14:0) => 7 Acetyl-CoA + AMP + 6 FADH2 + 6 H+ + 6 NADH + Diphosphate  (cytosol)
   Genes: WP_012245594.1 and WP_012246068.1 and WP_012246780.1 and WP_041685939.1

7. FAS200
   3 H+ + Malonyl-CoA + 2 NADPH + Octadecanoate (n-C18:0) => CO2 + CoA + H2O + 2 NADP+ + Arachidic acid  (cytosol)